One carbon pool by folate - Vibrio chagasii YSX05
KEGG pathway vcg00670
Organism: Vibrio chagasii YSX05
Derived from the reference map by orthology, which does not show that the pathway is active here.
Only part of this genome's gene assignments is listed here.
Class: Metabolism > Metabolism of cofactors and vitamins

## Reactions
* 5,10-Methylenetetrahydrofolate <=> 5,10-Methenyltetrahydrofolate. 5,10-Methylenetetrahydrofolate + NADP+ <=> 5,10-Methenyltetrahydrofolate + NADPH (R01220, EC 1.5.1.5). Catalysed by methylenetetrahydrofolate dehydrogenase (NADP+) / methenyltetrahydrofolate cyclohydrolase: folD (L0991_02185).
* 5,10-Methenyltetrahydrofolate <=> 10-Formyltetrahydrofolate. 5,10-Methenyltetrahydrofolate + H2O <=> 10-Formyltetrahydrofolate + H+ (R01655, EC 3.5.4.9). Catalysed by methylenetetrahydrofolate dehydrogenase (NADP+) / methenyltetrahydrofolate cyclohydrolase: folD.
* Choline => Betaine aldehyde. Choline + Acceptor <=> Betaine aldehyde + Reduced acceptor (R01025, EC 1.1.99.1). Catalysed by choline dehydrogenase: betA (L0991_18685).
* Tetrahydrofolate <=> 5,10-Methylenetetrahydrofolate. [Protein]-S8-aminomethyldihydrolipoyllysine + Tetrahydrofolate <=> Dihydrolipoylprotein + 5,10-Methylenetetrahydrofolate + Ammonia (R04125, EC 2.1.2.10). Catalysed by glycine cleavage system T protein (aminomethyltransferase): gcvT (L0991_15140).
* Dihydrofolate <=> Tetrahydrofolate. Tetrahydrofolate + NAD+ <=> Dihydrofolate + NADH + H+ (R00936, EC 1.5.1.3). Catalysed by dihydrofolate reductase: folA (L0991_11570).
* Dihydrofolate <=> Tetrahydrofolate. Tetrahydrofolate + NADP+ <=> Dihydrofolate + NADPH + H+ (R00939, EC 1.5.1.3). Catalysed by dihydrofolate reductase: folA.
* 5,10-Methenyltetrahydrofolate => Folinic acid. Folinic acid <=> 5,10-Methenyltetrahydrofolate + H2O (R02300, EC 2.1.2.10). Catalysed by glycine cleavage system T protein (aminomethyltransferase): gcvT.
* 10-Formyltetrahydrofolate => Tetrahydrofolate. 10-Formyltetrahydrofolate + H2O <=> Formate + Tetrahydrofolate (R00944, EC 3.5.1.10). Catalysed by formyltetrahydrofolate deformylase: purU (L0991_02100).
* 10-Formyltetrahydrofolate <=> Tetrahydrofolate. 10-Formyltetrahydrofolate + 1-(5'-Phosphoribosyl)-5-amino-4-imidazolecarboxamide <=> Tetrahydrofolate + 1-(5'-Phosphoribosyl)-5-formamido-4-imidazolecarboxamide (R04560, EC 2.1.2.3). Catalysed by phosphoribosylaminoimidazolecarboxamide formyltransferase / IMP cyclohydrolase: purH (L0991_23170).
* Folate => Tetrahydrofolate. Tetrahydrofolate + 2 NAD+ <=> Folate + 2 NADH + 2 H+ (R00937, EC 1.5.1.3). Catalysed by dihydrofolate reductase: folA.
* Folate => Tetrahydrofolate. Tetrahydrofolate + 2 NADP+ <=> Folate + 2 NADPH + 2 H+ (R00940, EC 1.5.1.3). Catalysed by dihydrofolate reductase: folA.
* Folate <=> Dihydrofolate. Dihydrofolate + NAD+ <=> Folate + NADH + H+ (R02235, EC 1.5.1.3). Catalysed by dihydrofolate reductase: folA.
* Folate <=> Dihydrofolate. Dihydrofolate + NADP+ <=> Folate + NADPH + H+ (R02236, EC 1.5.1.3). Catalysed by dihydrofolate reductase: folA.
